DNA replication - Acidilutibacter cellobiosedens
KEGG pathway spoa03030
Organism: Acidilutibacter cellobiosedens (Prokaryotes > Bacteria > other Bacillota > Acidilutibacter)
Projected from a reference pathway through KEGG orthologs, so not all of it need apply to this organism.
Class: Genetic Information Processing > Replication and repair

Genes
* EQM13_04730: DNA polymerase III subunit alpha [K02337; EC 2.7.7.7]
* EQM13_08645: PolC-type DNA polymerase III [K03763; EC 2.7.7.7]
* dnaX (EQM13_01050): DNA polymerase III subunit gamma/tau [K02343; EC 2.7.7.7]
* holB (EQM13_02560): DNA polymerase III subunit delta' [K02341; EC 2.7.7.7]
* holA (EQM13_11505): DNA polymerase III subunit delta [K02340; EC 2.7.7.7]
* EQM13_00010: DNA polymerase III subunit beta [K02338; EC 2.7.7.7]
* EQM13_01420: hypothetical protein [K02314; EC 5.6.2.3]
* dnaB (EQM13_00185): replicative DNA helicase [K02314; EC 5.6.2.3]
* EQM13_01410: toprim domain-containing protein [K02316; EC 2.7.7.101]
* EQM13_11320: DNA primase [K02316; EC 2.7.7.101]
* ssb (EQM13_00155): single-stranded DNA-binding protein [K03111]
* EQM13_08345: ribonuclease HII [K03470; EC 3.1.26.4]
* polA (EQM13_11905): DNA polymerase I [K02335; EC 2.7.7.7]
* ligA (EQM13_04125): NAD-dependent DNA ligase LigA [K01972; EC 6.5.1.2]
